sm15_JCVI-syn3A (BeeAnka/EFMlrs): genome-scale metabolic model of synthetic bacterium JCVI-Syn3A
File sm15_JCVI-syn3A.xml in the GitHub repository BeeAnka/EFMlrs.

The model has 296 reactions, 273 metabolites and 147 genes. Metabolites by compartment: cytosol 203, extracellular space 70.
The model file names no subsystems; reactions are grouped by the subsystem or pathway that their identifiers have in BiGG, VMH, KEGG or MetaCyc, so a group may be only a fragment of its pathway.

Subsystems (reactions, genes):
- Exchange and demand reactions: 71, 0
- Reactions with no subsystem: 60, 41
- Transport: 49, 41
- Nucleotide Salvage Pathway: 31, 15
- Transport, extracellular: 21, 6
- tRNA charging: 19, 20
- Glycolysis / Gluconeogenesis: 10, 10
- Alternate Carbon Metabolism: 6, 4
- Pentose phosphate pathway: 5, 3
- Cofactor and Prosthetic Group Biosynthesis: 4, 3
- Pyruvate metabolism: 2, 2
- Oxidative Phosphorylation: 2, 3
- Pyrimidine metabolism: 2, 2
- Folate Metabolism: 2, 2
- Histidine metabolism: 1, 1
- Anaplerotic Reactions: 1, 1
- Purine metabolism: 1, 2
- Purine and Pyrimidine Biosynthesis: 1, 1
- Vitamins and Cofactor Biosynthesis: 1, 2
- Cysteine Metabolism: 1, 1
- Cell Wall/Membrane/Envelope Metabolism: 1, 1
- Galactose metabolism: 1, 1
- Cell Envelope Biosynthesis: 1, 1
- Glutamate metabolism: 1, 3
- tRNA Metabolism: 1, 1
- Glycine, serine, alanine, and threonine metabolism: 1, 1

Biomass reaction BIOMASS: 0.022954 1,2-diacylglycerol + 2.1e-05 Acyl carrier protein + 0.001776 DNA + 0.005039 RNA + 0.008658 L-Alanine + 0.002484 L-Arginine + 0.006266 L-Asparagine + 0.005442 L-Aspartate + 25.0033 ATP + 0.004658 Calcium + 0.039664 cholesterol + 0.055853 Chloride + 0.02097 cardiolipin + 0.000158 CoA + 0.001095 CTP + 0.000621 L-Cysteine + 1e-06 dUTPase + 5.7e-05 DATP + 3.8e-05 DCTP + 2.2e-05 DGTP + 6.8e-05 DTTP + 0.020433 fatty acid + 0.00021 FAD + 0.017299 Gal-DAG + 0.003283 L-Glutamine + 0.005754 L-Glutamate + 0.009022 Glycine + 0.00219 GTP + 25 H2O + 0.001213 L-Histidine + 0.008749 L-Isoleucine + 0.84016 Potassium + 0.008533 L-Leucine + 0.004288 lipogalactan + 0.009073 L-Lysine + 0.001765 L-Methionine + 0.00021 5,10-methenyltetrahydrofolate tri-L-glutamate + 0.007763 Magnesium + 0.057153 Sodium + 0.000105 NADP+ + 0.039359 phosphatidylglycerol + 0.002961 L-Phenylalanine + 0.003023 L-Proline + 0.012567 protein + 0.00021 pyridoxal phosphate + 0.006713 L-Serine + 0.006344 spermine + 0.006481 triacylglycerol + 0.00021 thiamin diphosphate + 0.006002 L-Threonine + 0.000415 L-Tryptophan + 0.002284 L-Tyrosine + 0.00219 UTP + 0.007066 L-Valine => 25 ADP + Biomass: total + 25 H+ + 24.9609 Phosphate